Transport, ER membrane to vacuolar membrane in Yarrowia lipolytica CLIB122
Subsystem of eciYali_batch (ecModels, model), a genome-scale metabolic model of Yarrowia lipolytica CLIB122. It holds 14 reactions.

1. phosphatidate transport, ER membrane-vacuolar membrane (y103829)
   phosphatidate [endoplasmic reticulum membrane] → phosphatidate [vacuolar membrane]
   Note: Collapsed lipid metabolism

2. phosphatidate transport, ER membrane-vacuolar membrane (reversible) (y103829_REV)
   phosphatidate [vacuolar membrane] → phosphatidate [endoplasmic reticulum membrane]
   Note: Collapsed lipid metabolism

3. 1-phosphatidyl-1D-myo-inositol transport, ER membrane-vacuolar membrane (y103837)
   1-phosphatidyl-1D-myo-inositol [endoplasmic reticulum membrane] → 1-phosphatidyl-1D-myo-inositol [vacuolar membrane]
   Note: Collapsed lipid metabolism

4. 1-phosphatidyl-1D-myo-inositol transport, ER membrane-vacuolar membrane (reversible) (y103837_REV)
   1-phosphatidyl-1D-myo-inositol [vacuolar membrane] → 1-phosphatidyl-1D-myo-inositol [endoplasmic reticulum membrane]
   Note: Collapsed lipid metabolism

5. phosphatidyl-L-serine transport, ER membrane-vacuolar membrane (y103845)
   phosphatidyl-L-serine [endoplasmic reticulum membrane] → phosphatidyl-L-serine [vacuolar membrane]
   Note: Collapsed lipid metabolism

6. phosphatidyl-L-serine transport, ER membrane-vacuolar membrane (reversible) (y103845_REV)
   phosphatidyl-L-serine [vacuolar membrane] → phosphatidyl-L-serine [endoplasmic reticulum membrane]
   Note: Collapsed lipid metabolism

7. phosphatidylethanolamine transport, vacuolar membrane-ER membrane (y103853)
   phosphatidylethanolamine [vacuolar membrane] → phosphatidylethanolamine [endoplasmic reticulum membrane]
   Note: Collapsed lipid metabolism

8. phosphatidylethanolamine transport, vacuolar membrane-ER membrane (reversible) (y103853_REV)
   phosphatidylethanolamine [endoplasmic reticulum membrane] → phosphatidylethanolamine [vacuolar membrane]
   Note: Collapsed lipid metabolism

9. 1-phosphatidyl-1D-myo-inositol 3-phosphate transport, vacuolar membrane-ER membrane (y103861)
   1-phosphatidyl-1D-myo-inositol 3-phosphate [vacuolar membrane] → 1-phosphatidyl-1D-myo-inositol 3-phosphate [endoplasmic reticulum membrane]
   Note: Collapsed lipid metabolism

10. 1-phosphatidyl-1D-myo-inositol 3-phosphate transport, vacuolar membrane-ER membrane (reversible) (y103861_REV)
   1-phosphatidyl-1D-myo-inositol 3-phosphate [endoplasmic reticulum membrane] → 1-phosphatidyl-1D-myo-inositol 3-phosphate [vacuolar membrane]
   Note: Collapsed lipid metabolism

11. 1-phosphatidyl-1D-myo-inositol 3-phosphate transport, vacuolar membrane-Golgi membrane (y103941)
   1-phosphatidyl-1D-myo-inositol 3-phosphate [vacuolar membrane] → 1-phosphatidyl-1D-myo-inositol 3-phosphate [Golgi membrane]
   Note: Collapsed lipid metabolism

12. 1-phosphatidyl-1D-myo-inositol 3-phosphate transport, vacuolar membrane-Golgi membrane (reversible) (y103941_REV)
   1-phosphatidyl-1D-myo-inositol 3-phosphate [Golgi membrane] → 1-phosphatidyl-1D-myo-inositol 3-phosphate [vacuolar membrane]
   Note: Collapsed lipid metabolism

13. 1-phosphatidyl-1D-myo-inositol 3,5-bisphosphate transport, vacuolar membrane-cell envelope (y103949)
   1-phosphatidyl-1D-myo-inositol 3,5-bisphosphate [vacuolar membrane] → 1-phosphatidyl-1D-myo-inositol 3,5-bisphosphate [cell envelope]
   Note: Collapsed lipid metabolism

14. 1-phosphatidyl-1D-myo-inositol 3,5-bisphosphate transport, vacuolar membrane-cell envelope (reversible) (y103949_REV)
   1-phosphatidyl-1D-myo-inositol 3,5-bisphosphate [cell envelope] → 1-phosphatidyl-1D-myo-inositol 3,5-bisphosphate [vacuolar membrane]
   Note: Collapsed lipid metabolism